Other glycan degradation - Huiozyma naganishii
KEGG pathway kng00511
Organism: Huiozyma naganishii (Eukaryotes > Fungi > Ascomycetes > Saccharomycetes)
Genes are placed on KEGG's reference pathway by orthology. The organism may not use every step.
Class: Metabolism > Glycan biosynthesis and metabolism

## Genes
* KNAG0I00600 (KNAG_0I00600): hypothetical protein [K01191; EC 3.2.1.24]
